Biosynthesis of unsaturated fatty acids - Legionella hackeliae
KEGG pathway lha01040
Organism: Legionella hackeliae (Prokaryotes > Bacteria > other Gammaproteobacteria > Legionella)
Derived from the reference map by orthology, which does not show that the pathway is active here.
Class: Metabolism > Lipid metabolism

Reactions:
  Palmitoyl-CoA => Hexadecanoic acid. Palmitoyl-CoA + H2O <=> CoA + Hexadecanoic acid (R01274, EC 3.1.2.2, 3.1.2.-). Catalysed by acyl-CoA thioesterase I: tesA (LHA_1947); acyl-CoA thioesterase: yciA (LHA_3081).
  Stearoyl-CoA => Oleoyl-CoA. Stearoyl-CoA + 2 Ferrocytochrome b5 + Oxygen + 2 H+ <=> Oleoyl-CoA + 2 Ferricytochrome b5 + 2 H2O (R02222, EC 1.14.19.1). Catalysed by stearoyl-CoA desaturase (Delta-9 desaturase): LHA_2082, LHA_2920.
  Palmitoyl-CoA => Palmitoleoyl-CoA. Palmitoyl-CoA + 2 Ferrocytochrome b5 + Oxygen + 2 H+ <=> Palmitoleoyl-CoA + 2 Ferricytochrome b5 + 2 H2O (R12173, EC 1.14.19.1). Catalysed by stearoyl-CoA desaturase (Delta-9 desaturase): LHA_2082, LHA_2920.
